Pathway: Other types of O-glycan biosynthesis - Montipora capricornis (leaf plate montipora)
KEGG pathway mcaz00514
Organism: Montipora capricornis (leaf plate montipora) (Eukaryotes > Animals > other Eumetazoa > Cnidarians)
Projected from a reference pathway through KEGG orthologs, so not all of it need apply to this organism.
Only part of this genome's gene assignments is listed here.
Class: Metabolism > Glycan biosynthesis and metabolism

## Reactions
  UDP-alpha-D-galactose + Procollagen 5-hydroxy-L-lysine <=> UDP + 5-(D-Galactosyloxy)-L-lysine-procollagen (R03380, EC 2.4.1.50). Catalysed by collagen beta-1,O-galactosyltransferase: 138020782, 138020921.
  UDP-D-galactose + Tn antigen <=> UDP + Thomsen-Friedenreich antigen (R05908, EC 2.4.1.122). Catalysed by glycoprotein-N-acetylgalactosamine 3-beta-galactosyltransferase: 138020370.
  Dolichyl phosphate D-mannose + [Protein]-L-serine <=> Dolichyl phosphate + G13027 (R07620, EC 2.4.1.109). Catalysed by dolichyl-phosphate-mannose-protein mannosyltransferase: 138026128.
  UDP-D-xylose + G13051 <=> UDP + G03532 (R09290, EC 2.4.2.42). Catalysed by UDP-D-xylose:beta-D-glucoside alpha-1,3-D-xylosyltransferase: 138047578.
  UDP-N-acetyl-D-glucosamine + G13052 <=> UDP + G13053 (R09296, EC 2.4.1.222). Catalysed by fringe: 138059251.
  UDP-N-acetyl-D-glucosamine + [Protein]-L-serine <=> UDP + G12573 (R09304, EC 2.4.1.255). Catalysed by protein O-GlcNAc transferase: 138016967.
  UDP-D-glucose + [Protein]-L-serine <=> UDP + G13051 (R09315, EC 2.4.1.376). Catalysed by EGF-domain serine glucosyl/xylosyltransferase: 138056647.
  UDP-D-glucose + G13052 <=> UDP + G10981 (R09316, EC 2.4.1.-). Catalysed by UDP-glucose:O-linked fucose beta-1,3-glucosyltransferase: 138046992.
  UDP-D-xylose + G03532 <=> UDP + G10913 (R12637, EC 2.4.2.62). Catalysed by xylosyl alpha-1,3-xylosyltransferase: 138054655.

## Other genes on the map
  138028953: peptide-O-fucosyltransferase [K11257; EC 2.4.1.221]
